A KEGG organism pathway
Organism: Novosphingobium resinovorum (Prokaryotes > Bacteria > Alphaproteobacteria > Novosphingobium)
Projected from a reference pathway through KEGG orthologs, so not all of it need apply to this organism.

Reactions:
4-Maleylacetoacetate <=> 4-Fumarylacetoacetate (R03181, EC 5.2.1.2). Catalysed by maleylacetoacetate isomerase: BES08_10035.
4-Fumarylacetoacetate => Fumarate + Acetoacetate. Acetoacetate + Fumarate <=> 4-Fumarylacetoacetate + H2O (R01364, EC 3.7.1.2). Catalysed by fumarylacetoacetase: BES08_06810.
Acrylamide => Acrylic acid. Acrylic acid + Ammonia <=> Acrylamide + H2O (R05551, EC 3.5.1.4). Catalysed by amidase: BES08_21200, BES08_08575.
2-Hydroxy-6-oxoocta-2,4,7-trienoate => Acrylic acid + 2-Hydroxy-2,4-pentadienoate. 2-Hydroxy-6-oxoocta-2,4,7-trienoate + H2O <=> 2-Hydroxy-2,4-pentadienoate + Acrylic acid (R05362, EC 3.7.1.9). Catalysed by 2-hydroxymuconate-semialdehyde hydrolase: BES08_18550, BES08_20400.
Phenylacetaldehyde => Phenylacetic acid. Phenylacetaldehyde + NAD+ + H2O <=> Phenylacetic acid + NADH + H+ (R02536, EC 1.2.1.39). Catalysed by phenylacetaldehyde dehydrogenase: BES08_22450, BES08_22505, BES08_22975.
2-Phenylacetamide => Phenylacetic acid. 2-Phenylacetamide + H2O <=> Phenylacetic acid + Ammonia (R02540, EC 3.5.1.4). Catalysed by amidase: BES08_21200, BES08_08575.
Phenylacetonitrile => Phenylacetic acid. Phenylacetonitrile + 2 H2O <=> Phenylacetic acid + Ammonia (R07855, EC 3.5.5.1). Catalysed by nitrilase: BES08_24430.

The pathway described above: Styrene degradation - Novosphingobium resinovorum
KEGG pathway nre00643
Class: Metabolism > Xenobiotics biodegradation and metabolism
